Thiamine diphosphate biosynthesis in Virgisporangium ochraceum

Class: Cofactor biosynthesis. Proteins placed by automatic annotation (unreviewed entries).

Sub-pathway: 4-amino-2-methyl-5-diphosphomethylpyrimidine from 5-amino-1-(5-phospho-D-ribosyl)imidazole
Step 2 of 3: hydroxymethylpyrimidine kinase (EC 2.7.1.49); phosphooxymethylpyrimidine kinase (EC 2.7.4.7). Genes: thiD (Voc01_002500, A0A8J3ZP78), Voc01_098770 (A0A8J4A7U6), Voc01_035680 (A0A8J4EBF4)
  4-amino-5-hydroxymethyl-2-methylpyrimidine + ATP = 4-amino-2-methyl-5-(phosphooxymethyl)pyrimidine + ADP + H(+) [RHEA:23096]
  4-amino-2-methyl-5-(phosphooxymethyl)pyrimidine + ATP = 4-amino-2-methyl-5-(diphosphooxymethyl)pyrimidine + ADP [RHEA:19893]

Sub-pathway: thiamine phosphate from 4-amino-2-methyl-5-diphosphomethylpyrimidine and 4-methyl-5-(2-phosphoethyl)-thiazole
Step 1 of 1: thiamine phosphate synthase (EC 2.5.1.3). Genes: thiE_2 (Voc01_098820, A0A8J4EGN2)
  4-methyl-5-(2-phosphooxyethyl)-thiazole + 4-amino-2-methyl-5-(diphosphooxymethyl)pyrimidine + H(+) = thiamine phosphate + diphosphate [RHEA:22328]
  2-[(2R,5Z)-2-carboxy-4-methylthiazol-5(2H)-ylidene]ethyl phosphate + 4-amino-2-methyl-5-(diphosphooxymethyl)pyrimidine + 2 H(+) = thiamine phosphate + CO2 + diphosphate [RHEA:47844]
  2-(2-carboxy-4-methylthiazol-5-yl)ethyl phosphate + 4-amino-2-methyl-5-(diphosphooxymethyl)pyrimidine + 2 H(+) = thiamine phosphate + CO2 + diphosphate [RHEA:47848]

Sub-pathway: thiamine diphosphate from thiamine phosphate
Step 1 of 1: thiamine-phosphate kinase (EC 2.7.4.16). Genes: thiL (Voc01_042180, A0A8J3ZTC1)
  thiamine phosphate + ATP = thiamine diphosphate + ADP [RHEA:15913]

Not placed at a step:
Member: glycine oxidase (EC 1.4.3.19). Genes: thiO (Voc01_098810, A0A8J4EHG6)
  glycine + O2 + H2O = glyoxylate + H2O2 + NH4(+) [RHEA:11532]
Member: thiazole synthase (EC 2.8.1.10). Genes: thiG (Voc01_098790, A0A8J4A5K8)
  [ThiS sulfur-carrier protein]-C-terminal-Gly-aminoethanethioate + 2-iminoacetate + 1-deoxy-D-xylulose 5-phosphate = [ThiS sulfur-carrier protein]-C-terminal Gly-Gly + 2-[(2R,5Z)-2-carboxy-4-methylthiazol-5(2H)-ylidene]ethyl phosphate + 2 H2O + H(+) [RHEA:26297]
